Pathway: Glyoxylate and dicarboxylate metabolism - Desulfovibrio ferrophilus
KEGG pathway dfl00630
Organism: Desulfovibrio ferrophilus (Prokaryotes > Bacteria > Thermodesulfobacteriota > Desulfovibrio)
Projected from a reference pathway through KEGG orthologs, so not all of it need apply to this organism.
Class: Metabolism > Carbohydrate metabolism

Reactions
  2-Phosphoglycolate => Glycolate. 2-Phosphoglycolate + H2O <=> Glycolate + Orthophosphate (R01334, EC 3.1.3.18). Catalysed by phosphoglycolate phosphatase: DFE_2287.
  Glycolate + Oxygen <=> Glyoxylate + Hydrogen peroxide (R00475, EC 1.1.3.15). Catalysed by glycolate dehydrogenase FAD-linked subunit: DFE_2128, DFE_2871, DFE_3291; glycolate dehydrogenase iron-sulfur subunit: DFE_2121, DFE_3292.
  Hydrogen peroxide => Oxygen. 2 Hydrogen peroxide <=> Oxygen + 2 H2O (R00009, EC 1.11.1.6). Catalysed by catalase: DFE_0469.
  Glyoxylate + L-Glutamate => 2-Oxoglutarate + Glycine. Glycine + 2-Oxoglutarate <=> Glyoxylate + L-Glutamate (R00372, EC 2.6.1.-). Catalysed by 2-aminoadipate transaminase: lysN (DFE_1839).
  Glyoxylate => Glycine. L-Alanine + Glyoxylate <=> Pyruvate + Glycine (R00369, EC 2.6.1.-). Catalysed by 2-aminoadipate transaminase: lysN.
  Glycine => L-Serine. 5,10-Methylenetetrahydrofolate + Glycine + H2O <=> Tetrahydrofolate + L-Serine (R00945, EC 2.1.2.1). Catalysed by glycine hydroxymethyltransferase: glyA (DFE_2221).
  Hydroxypyruvate => D-Glycerate. D-Glycerate + NAD+ <=> Hydroxypyruvate + NADH + H+ (R01388, EC 1.1.1.29). Catalysed by glycerate dehydrogenase: DFE_2332.
  Glycine => Ammonia. Glycine + Tetrahydrofolate + NAD+ <=> 5,10-Methylenetetrahydrofolate + Ammonia + CO2 + NADH + H+ (R01221, EC 1.4.1.27). Catalysed by glycine cleavage system P protein (glycine dehydrogenase) subunit 1: DFE_1600; glycine cleavage system P protein (glycine dehydrogenase) subunit 2: DFE_1601; dihydrolipoyl dehydrogenase: DFE_1602; glycine cleavage system T protein (aminomethyltransferase): DFE_0916; glycine cleavage system H protein: DFE_1599.
  Citrate <=> cis-Aconitate. Citrate <=> cis-Aconitate + H2O (R01325, EC 4.2.1.3). Catalysed by aconitate hydratase A / 2-methylisocitrate dehydratase: DFE_2051.
  cis-Aconitate <=> Isocitrate. Isocitrate <=> cis-Aconitate + H2O (R01900, EC 4.2.1.3). Catalysed by aconitate hydratase A / 2-methylisocitrate dehydratase: DFE_2051.
  Formate <=> CO2. Formate + NAD+ <=> H+ + CO2 + NADH (R00519, EC 1.17.1.9). Catalysed by formate dehydrogenase major subunit: DFE_0627, DFE_0628, fdnG (DFE_1351), fdhA (DFE_1352); formate dehydrogenase iron-sulfur subunit: DFE_0125, DFE_0626, fdhB (DFE_1353); formate dehydrogenase subunit gamma: DFE_1890.
  Glycolate => Glyoxylate. Glycolate + Acceptor <=> Glyoxylate + Reduced acceptor (R00476, EC 1.1.99.14). Catalysed by glycolate dehydrogenase FAD-linked subunit: DFE_2128, DFE_2871, DFE_3291; glycolate dehydrogenase iron-sulfur subunit: DFE_2121, DFE_3292.
  Glycolate <=> Glyoxylate. Glycolate + NAD+ <=> Glyoxylate + NADH + H+ (R00717, EC 1.1.1.29). Catalysed by glycerate dehydrogenase: DFE_2332.
  L-Glutamate => L-Glutamine. ATP + L-Glutamate + Ammonia <=> ADP + Orthophosphate + L-Glutamine (R00253, EC 6.3.1.2). Catalysed by glutamine synthetase: DFE_1010, glnA_1 (DFE_2790).
  Acetate => Acetyl-CoA. ATP + Acetate + CoA <=> AMP + Diphosphate + Acetyl-CoA (R00235, EC 6.2.1.1). Catalysed by acetyl-CoA synthetase: DFE_2279, DFE_2628.
  N-Formylderivatives => Formate. 10-Formyltetrahydrofolate + H2O <=> Formate + Tetrahydrofolate (R00944, EC 3.5.1.10). Catalysed by formyltetrahydrofolate deformylase: DFE_3054.

Other genes on the map
  acsA2 (DFE_2450): acetyl-coenzyme

Modules complete in this genome
  Glycine cleavage system (M00621)
